Organism: Oryza sativa Japonica Group
Source: MapMan bin assignment (MapMan store resource 541)

Subgroup 1 (2):
LOC4340851 LOC_Os04g57819

Subgroup 2 (2):
LOC4334485, LOC4343180

Subgroup 3 (3):
- LOC4338999 (probable protein S-acyltransferase 16)
- LOC4327508 (probable protein S-acyltransferase 16)
- LOC4331158 (probable protein S-acyltransferase 15)

Subgroup 4 (1):
- LOC4332408 (uncharacterized LOC4332408)

MapMan bin: Protein modification > lipidation > Cys-linked S-acylation > group-B protein S-acyltransferase activities
Identifier: 18.3.3.2
Parent bin: Protein modification > lipidation > Cys-linked S-acylation
Child terms with annotated genes: Protein modification > lipidation > Cys-linked S-acylation > group-B protein S-acyltransferase activities > protein S-acyltransferase (PAT11) (2); Protein modification > lipidation > Cys-linked S-acylation > group-B protein S-acyltransferase activities > protein S-acyltransferase (PAT12-14) (2); Protein modification > lipidation > Cys-linked S-acylation > group-B protein S-acyltransferase activities > protein S-acyltransferase (PAT15/16) (3); Protein modification > lipidation > Cys-linked S-acylation > group-B protein S-acyltransferase activities > protein S-acyltransferase (1)
